Thiamine diphosphate biosynthesis in Periweissella cryptocerci

Class: Cofactor biosynthesis. Proteins placed by automatic annotation (unreviewed entries).

Sub-pathway: 4-methyl-5-(2-phosphoethyl)-thiazole from 5-(2-hydroxyethyl)-4-methylthiazole
Step 1 of 1: hydroxyethylthiazole kinase (EC 2.7.1.50). Genes: thiM (EQG49_13530, A0A4P6YWX9)
  5-(2-hydroxyethyl)-4-methylthiazole + ATP = 4-methyl-5-(2-phosphooxyethyl)-thiazole + ADP + H(+) [RHEA:24212]

Sub-pathway: thiamine phosphate from 4-amino-2-methyl-5-diphosphomethylpyrimidine and 4-methyl-5-(2-phosphoethyl)-thiazole
Step 1 of 1: thiamine phosphate synthase (EC 2.5.1.3). Genes: thiE (EQG49_13520, A0A4P6YX78)
  2-(2-carboxy-4-methylthiazol-5-yl)ethyl phosphate + 4-amino-2-methyl-5-(diphosphooxymethyl)pyrimidine + 2 H(+) = thiamine phosphate + CO2 + diphosphate [RHEA:47848]
  4-methyl-5-(2-phosphooxyethyl)-thiazole + 4-amino-2-methyl-5-(diphosphooxymethyl)pyrimidine + H(+) = thiamine phosphate + diphosphate [RHEA:22328]
  2-[(2R,5Z)-2-carboxy-4-methylthiazol-5(2H)-ylidene]ethyl phosphate + 4-amino-2-methyl-5-(diphosphooxymethyl)pyrimidine + 2 H(+) = thiamine phosphate + CO2 + diphosphate [RHEA:47844]

Not placed at a step:
Member: tRNA uracil 4-sulfurtransferase (EC 2.8.1.4). Genes: thiI (EQG49_03260, A0A4P6YSE9)
  [ThiI sulfur-carrier protein]-S-sulfanyl-L-cysteine + a uridine in tRNA + 2 reduced [2Fe-2S]-[ferredoxin] + ATP + H(+) = [ThiI sulfur-carrier protein]-L-cysteine + a 4-thiouridine in tRNA + 2 oxidized [2Fe-2S]-[ferredoxin] + AMP + diphosphate [RHEA:24176]
  [ThiS sulfur-carrier protein]-C-terminal Gly-Gly-AMP + S-sulfanyl-L-cysteinyl-[cysteine desulfurase] + AH2 = [ThiS sulfur-carrier protein]-C-terminal-Gly-aminoethanethioate + L-cysteinyl-[cysteine desulfurase] + A + AMP + 2 H(+) [RHEA:43340]
Member: aminopyrimidine aminohydrolase (EC 3.5.99.2). Genes: EQG49_13535 (A0A4P6YX36)
  4-amino-5-aminomethyl-2-methylpyrimidine + H2O = 4-amino-5-hydroxymethyl-2-methylpyrimidine + NH4(+) [RHEA:31799]
  thiamine + H2O = 5-(2-hydroxyethyl)-4-methylthiazole + 4-amino-5-hydroxymethyl-2-methylpyrimidine + H(+) [RHEA:17509]
